AMP biosynthesis via de novo pathway in Marinobacter segnicrescens

Class: Purine metabolism. Proteins placed by automatic annotation (unreviewed entries).

Sub-pathway: AMP from IMP
Step 1 of 2: adenylosuccinate synthase (EC 6.3.4.4). Genes: purA (SAMN04487962_103173, A0A1I0AZD8)
  IMP + L-aspartate + GTP = N(6)-(1,2-dicarboxyethyl)-AMP + GDP + phosphate + 2 H(+) [RHEA:15753]
Step 2 of 2: adenylosuccinate lyase (EC 4.3.2.2). Genes: SAMN04487962_11628 (A0A1I0G9W4)
  N(6)-(1,2-dicarboxyethyl)-AMP = fumarate + AMP [RHEA:16853]
  (2S)-2-[5-amino-1-(5-phospho-beta-D-ribosyl)imidazole-4-carboxamido]succinate = 5-amino-1-(5-phospho-beta-D-ribosyl)imidazole-4-carboxamide + fumarate [RHEA:23920]
